A KEGG organism pathway
Organism: Pongo abelii (Sumatran orangutan) (Eukaryotes > Animals > Mammals > Primates)
Derived from the reference map by orthology, which does not show that the pathway is active here.

## Interactions and regulation (reference wiring, genes placed by orthology)
Key: -> activation, -| inhibition, => induced expression, =| repressed expression, --- binding, -+- dissociation, ..> indirect effect, -/- lost interaction, ... state change.
Estradiol-17beta --- ESR1/ESR2
Estradiol-17beta -> GPER1
GPER1 -> GNAS
GNAS -> SRC; ADCY1 group (ADCY1, ADCY2, ADCY3, ADCY4, ADCY5, ADCY6, ADCY7, ADCY8, ADCY9)
SRC -> MMP2/MMP9
MMP2/MMP9 -> HBEGF
HBEGF -> HBEGF
HBEGF -> EGFR
EGFR -> SHC1 group (SHC1, SHC3, SHC4, SHC2); PIK3CB group (PIK3CB, PIK3CA, PIK3CD, PIK3R3, PIK3R1, PIK3R2)
SHC1 group -> GRB2
GRB2 -> SOS2/SOS1
SOS2/SOS1 -> HRAS/KRAS/NRAS
HRAS/KRAS/NRAS -> RAF1
RAF1 -> MAP2K1/MAP2K2
MAP2K1/MAP2K2 -> MAPK1/MAPK3
MAPK1/MAPK3 -> ESR1/ESR2; CREB1 group (CREB1, ATF2, ATF4, CREB3L1, CREB3L4, CREB3, CREB3L2, CREB3L3, CREB5, ATF6B, 100431578 [ATF4]) (phosphorylation)
ESR1/ESR2 --- FOS/JUN/SP1
PIK3CB group -> AKT2/AKT3/AKT1 (indirect effect)
ADCY1 group -> 3',5'-Cyclic AMP
3',5'-Cyclic AMP -> PRKACB/PRKACG/PRKACA
PRKACB/PRKACG/PRKACA -| RAF1
the complex of NCOA1/NCOA2/NCOA3 + ESR1/ESR2 => BCL2; EBAG9; KRT18 group (KRT18, KRT40, KRT39, KRT23, KRT10, KRT28, KRT26, KRT25, KRT35, KRT32, KRT37, KRT34, KRT33A, KRT9, KRT14, KRT19, KRT16, KRT36, KRT12, KRT20, KRT27, KRT15, KRT13, KRT31, KRT17, 100431591 [KRT1], 100443946 [KRT1], 100445036 [KRT1], 100442854 [KRT1], 100938148 [KRT1], 100459220 [KRT1], 100435587 [KRT1], 100436483 [KRT1], 100443406 [KRT1], 112131869 [KRT1]); CTSD; TFF1; PGR; GREB1
the complex of NCOA1/NCOA2/NCOA3 + ESR1/ESR2 => TFF1; PGR; TGFA; RARA
POMC -> OPRM1
OPRM1 -> GNAI3 group (GNAI3, GNAI1, GNAI2, GNAO1)
GNAI3 group -> KCNJ3 group (KCNJ3, KCNJ6, KCNJ9, KCNJ5)
4-Aminobutanoate -> GABBR1/GABBR2
GABBR1/GABBR2 -> GNAI3 group
GRM1 -> GNAQ
GNAQ -> PLCB2 group (PLCB2, PLCB3, PLCB1, PLCB4)
PLCB2 group -> Diacylglycerol; D-myo-Inositol 1,4,5-trisphosphate
D-myo-Inositol 1,4,5-trisphosphate -> ITPR1/ITPR2/ITPR3
Diacylglycerol -> PRKCD
PRKCD -> ADCY1 group
PRKACB/PRKACG/PRKACA -| KCNJ3 group
PRKACB/PRKACG/PRKACA -> CREB1 group (phosphorylation)
Calcium cation -> CALML5 group (CALML5, CALML3, CALML6, CALM1, CALM2, CALM3, CALML4, 100455662 [CALM], 103892390 [CALM])
CALML5 group -> NOS3
NOS3 -> Nitric oxide
Nitric oxide -> CREB1 group
Estradiol-17beta -> ESR1/ESR2
ESR1/ESR2 -> SRC
SRC -> PIK3CB group; HRAS/KRAS/NRAS
AKT2/AKT3/AKT1 -> NOS3

## Genes
ESR1 (100441912): estrogen receptor isoform X2 [K08550]
ESR2 (100459579): estrogen receptor beta isoform X1 [K08551]
HSP90AB1 (100173428): heat shock protein HSP 90-beta [K04079]
HSP90AA1 (100173221): heat shock protein HSP 90-alpha [K04079]
100445801: LOW QUALITY PROTEIN: putative heat shock protein HSP 90-alpha A5 [K04079]
100447247: heat shock protein HSP 90-beta-like [K04079]
HSP90B1 (100174651): endoplasmin precursor [K09487]
FKBP4 (100449665): peptidyl-prolyl cis-trans isomerase FKBP4 [K09571; EC 5.2.1.8]
FKBP5 (100171536): peptidyl-prolyl cis-trans isomerase FKBP5 [K09571; EC 5.2.1.8]
HSPA1L (100458051): heat shock 70 kDa protein 1-like [K03283]
HSPA8 (100172711): heat shock cognate 71 kDa protein [K03283]
HSPA6 (100454739): heat shock 70 kDa protein 6 [K03283]
HSPA1A (100172826): heat shock 70 kDa protein 1 [K03283]
HSPA1B (103890872): heat shock 70 kDa protein 1 [K03283]
NCOA1 (100432710): nuclear receptor coactivator 1 isoform X1 [K09101; EC 2.3.1.48]
NCOA2 (100458310): nuclear receptor coactivator 2 [K11255]
NCOA3 (100432859): nuclear receptor coactivator 3 isoform X1 [K11256; EC 2.3.1.48]
BCL2 (100938429): apoptosis regulator Bcl-2 [K02161]
EBAG9 (100452600): receptor-binding cancer antigen expressed on SiSo cells [K22455]
KRT18 (100462638): keratin, type I cytoskeletal 18 [K07604]
KRT40 (100458859): keratin, type I cytoskeletal 40 [K07604]
KRT39 (100459844): keratin, type I cytoskeletal 39 [K07604]
KRT23 (100460216): keratin, type I cytoskeletal 23 isoform X2 [K07604]
KRT10 (100461205): keratin, type I cytoskeletal 10 isoform X1 [K07604]
KRT28 (100461575): keratin, type I cytoskeletal 28 [K07604]
KRT26 (100461945): keratin, type I cytoskeletal 26 [K07604]
KRT25 (100431223): keratin, type I cytoskeletal 25 [K07604]
100431591: keratin, type I cytoskeletal 24 [K07604]
KRT35 (100442479): keratin, type I cuticular Ha5 [K07604]
KRT32 (100444315): keratin, type I cuticular Ha2 [K07604]
100443946: keratin, type I cuticular Ha8 [K07604]
KRT37 (100444677): keratin, type I cuticular Ha7 [K07604]
100445036: keratin, type I cuticular Ha7-like [K07604]
KRT34 (100445403): keratin, type I cuticular Ha4 isoform X1 [K07604]
100442854: keratin, type I cuticular Ha3-II isoform X1 [K07604]
KRT33A (100443218): keratin, type I cuticular Ha3-I isoform X1 [K07604]
KRT9 (100455917): LOW QUALITY PROTEIN: keratin, type I cytoskeletal 9 [K07604]
KRT14 (100455304): keratin, type I cytoskeletal 14 [K07604]
KRT19 (100173010): keratin, type I cytoskeletal 19 [K07604]
KRT16 (100448380): keratin, type I cytoskeletal 16 [K07604]
KRT36 (100448739): keratin, type I cuticular Ha6 isoform X1 [K07604]
KRT12 (100460838): keratin, type I cytoskeletal 12 [K07604]
KRT20 (100435730): keratin, type I cytoskeletal 20 [K07604]
100938148: LOW QUALITY PROTEIN: keratin, type I cytoskeletal 17 [K07604]
KRT27 (103888511): keratin, type I cytoskeletal 27 [K07604]
KRT15 (103892845): LOW QUALITY PROTEIN: keratin, type I cytoskeletal 15 [K07604]
KRT13 (100458443): keratin, type I cytoskeletal 13 isoform X1 [K07604]
KRT31 (112128487): keratin, type I cuticular Ha1 isoform X1 [K07604]
KRT17 (112129662): keratin, type I cytoskeletal 17 [K07604]
100459220: LOW QUALITY PROTEIN: keratin, type I cytoskeletal 17-like [K07604]
100435587: LOW QUALITY PROTEIN: keratin, type I cytoskeletal 17-like [K07604]
100436483: LOW QUALITY PROTEIN: keratin, type I cytoskeletal 24 [K07604]
100443406: keratin, type I cytoskeletal 17-like [K07604]
112131869: keratin, type I cytoskeletal 17-like [K07604]
CTSD (100172401): cathepsin D precursor [K01379; EC 3.4.23.5]
GREB1 (100461062): protein GREB1 isoform X1 [K27477]
TFF1 (100452689): trefoil factor 1 [K22456]
PGR (100454831): progesterone receptor isoform X1 [K08556]
TGFA (100172994): protransforming growth factor alpha precursor [K08774]
RARA (100439672): retinoic acid receptor alpha isoform X1 [K08527]
FOS (100462290): protein c-Fos [K04379]
JUN (100450292): transcription factor Jun [K04448]
SP1 (100440745): transcription factor Sp1 isoform X1 [K04684]
GPER1 (112131300): G-protein coupled estrogen receptor 1 [K04246]
GNAS (100442753): guanine nucleotide-binding protein G(s) subunit alpha isoforms XLas isoform X3 [K04632]
GNAS (103888841): guanine nucleotide-binding protein G(s) subunit alpha isoform X1 [K04632]
SRC (100436498): proto-oncogene tyrosine-protein kinase Src isoform X1 [K05704; EC 2.7.10.2]
MMP2 (100451667): 72 kDa type IV collagenase [K01398; EC 3.4.24.24]
MMP9 (100455867): LOW QUALITY PROTEIN: matrix metalloproteinase-9 [K01403; EC 3.4.24.35]
HBEGF (100437870): proheparin-binding EGF-like growth factor [K08523]
ADCY1 (100449504): adenylate cyclase type 1 [K08041; EC 4.6.1.1]
ADCY2 (100445431): adenylate cyclase type 2 isoform X2 [K08042; EC 4.6.1.1]
ADCY3 (100431221): adenylate cyclase type 3 isoform X1 [K08043; EC 4.6.1.1]
ADCY4 (100460806): adenylate cyclase type 4 [K08044; EC 4.6.1.1]
ADCY5 (100454138): adenylate cyclase type 5 isoform X1 [K08045; EC 4.6.1.1]
ADCY6 (100438178): adenylate cyclase type 6 isoform X2 [K08046; EC 4.6.1.1]
ADCY7 (100436577): adenylate cyclase type 7 [K08047; EC 4.6.1.1]
ADCY8 (100461383): adenylate cyclase type 8 isoform X1 [K08048; EC 4.6.1.1]
ADCY9 (103889530): adenylate cyclase type 9 isoform X1 [K08049; EC 4.6.1.1]
PRKACB (100174748): cAMP-dependent protein kinase catalytic subunit beta isoform 2 [K04345; EC 2.7.11.11]
PRKACG (100431906): cAMP-dependent protein kinase catalytic subunit gamma [K04345; EC 2.7.11.11]
PRKACA (100437102): cAMP-dependent protein kinase catalytic subunit alpha isoform X1 [K04345; EC 2.7.11.11]
CREB1 (100294619): cyclic AMP-responsive element-binding protein 1 [K05870]
ATF2 (100450554): cyclic AMP-dependent transcription factor ATF-2 isoform X1 [K04450]
ATF4 (100462459): cyclic AMP-dependent transcription factor ATF-4 [K04374]
100431578: cyclic AMP-dependent transcription factor ATF-4 [K04374]
CREB3L1 (100432292): cyclic AMP-responsive element-binding protein 3-like protein 1 isoform X1 [K09048]
CREB3L4 (100436186): cyclic AMP-responsive element-binding protein 3-like protein 4 isoform X1 [K09048]
CREB3 (100438869): cyclic AMP-responsive element-binding protein 3 [K09048]
CREB3L2 (100127093): cyclic AMP-responsive element-binding protein 3-like protein 2 [K09048]
CREB3L3 (100441756): cyclic AMP-responsive element-binding protein 3-like protein 3 isoform X1 [K09048]
CREB5 (100439720): cyclic AMP-responsive element-binding protein 5 isoform X3 [K09047]
ATF6B (100172895): cyclic AMP-dependent transcription factor ATF-6 beta [K09049]
EGFR (100459280): epidermal growth factor receptor isoform X1 [K04361; EC 2.7.10.1]
SHC1 (100173225): SHC-transforming protein 1 [K06279]
SHC2 (100445042): SHC-transforming protein 2 [K17447]
SHC3 (100462011): SHC-transforming protein 3 isoform X2 [K06279, K17448]
SHC4 (100431574): SHC-transforming protein 4 [K06279, K17449]
GRB2 (100173972): growth factor receptor-bound protein 2 [K04364]
SOS2 (100434331): son of sevenless homolog 2 isoform X1 [K03099]
SOS1 (100458733): son of sevenless homolog 1 isoform X1 [K03099]
HRAS (100459427): GTPase HRas isoform X1 [K02833]
KRAS (100462513): GTPase KRas isoform X1 [K07827]
NRAS (100174317): GTPase NRas [K07828]
RAF1 (100173732): RAF proto-oncogene serine/threonine-protein kinase [K04366; EC 2.7.11.1]
MAP2K1 (100446021): dual specificity mitogen-activated protein kinase kinase 1 [K04368; EC 2.7.12.2]
MAP2K2 (100450988): dual specificity mitogen-activated protein kinase kinase 2 isoform X1 [K04369; EC 2.7.12.2]
MAPK1 (100169740): mitogen-activated protein kinase 1 [K04371; EC 2.7.11.24]
MAPK3 (100431824): mitogen-activated protein kinase 3 [K04371; EC 2.7.11.24]
PIK3CB (100432846): phosphatidylinositol 4,5-bisphosphate 3-kinase catalytic subunit beta isoform isoform X1 [K00922; EC 2.7.1.153]
PIK3CA (100453779): phosphatidylinositol 4,5-bisphosphate 3-kinase catalytic subunit alpha isoform [K00922; EC 2.7.1.153]
PIK3CD (103889133): phosphatidylinositol 4,5-bisphosphate 3-kinase catalytic subunit delta isoform isoform X1 [K00922; EC 2.7.1.153]
PIK3R3 (100174298): phosphatidylinositol 3-kinase regulatory subunit gamma [K02649]
PIK3R1 (100173589): phosphatidylinositol 3-kinase regulatory subunit alpha [K02649]
PIK3R2 (100437617): phosphatidylinositol 3-kinase regulatory subunit beta [K02649]
AKT2 (100454279): RAC-beta serine/threonine-protein kinase isoform X3 [K04456; EC 2.7.11.1]
AKT3 (100448114): RAC-gamma serine/threonine-protein kinase isoform X1 [K04456; EC 2.7.11.1]
AKT1 (100442100): RAC-alpha serine/threonine-protein kinase isoform X2 [K04456; EC 2.7.11.1]
GABBR1 (100172928): gamma-aminobutyric acid type B receptor subunit 1 [K04615]
GABBR2 (100448699): gamma-aminobutyric acid type B receptor subunit 2 isoform X1 [K04615]
GNAI3 (100456074): guanine nucleotide-binding protein G(i) subunit alpha-3 [K04630]
GNAI1 (100172679): guanine nucleotide-binding protein G(i) subunit alpha-1 [K04630]
GNAI2 (100458137): guanine nucleotide-binding protein G(i) subunit alpha-2 isoform X1 [K04630]
GNAO1 (100454626): guanine nucleotide-binding protein G(o) subunit alpha isoform X1 [K04534]
KCNJ3 (100451674): G protein-activated inward rectifier potassium channel 1 [K04997]
KCNJ6 (100174134): G protein-activated inward rectifier potassium channel 2 [K05000]
KCNJ9 (100442457): G protein-activated inward rectifier potassium channel 3 [K05002]
KCNJ5 (100446377): G protein-activated inward rectifier potassium channel 4 [K04999]
POMC (100460464): pro-opiomelanocortin [K05228]
OPRM1 (100446330): mu-type opioid receptor isoform X8 [K04215]
PRKCD (100452668): protein kinase C delta type isoform X1 [K06068; EC 2.7.11.13]
GNAQ (100458686): guanine nucleotide-binding protein G(q) subunit alpha isoform X1 [K04634]
PLCB2 (100458716): 1-phosphatidylinositol 4,5-bisphosphate phosphodiesterase beta-2 isoform X1 [K05858; EC 3.1.4.11]
PLCB3 (100460060): 1-phosphatidylinositol 4,5-bisphosphate phosphodiesterase beta-3 [K05858; EC 3.1.4.11]
PLCB1 (100434502): 1-phosphatidylinositol 4,5-bisphosphate phosphodiesterase beta-1 isoform X1 [K05858; EC 3.1.4.11]
PLCB4 (100461961): 1-phosphatidylinositol 4,5-bisphosphate phosphodiesterase beta-4 isoform X5 [K05858; EC 3.1.4.11]
ITPR1 (100445922): inositol 1,4,5-trisphosphate receptor type 1 isoform X1 [K04958]
ITPR2 (100434318): inositol 1,4,5-trisphosphate receptor type 2 isoform X1 [K04959]
ITPR3 (100434127): inositol 1,4,5-trisphosphate receptor type 3 isoform X1 [K04960]
CALML5 (100436432): calmodulin-like protein 5 [K02183]
CALML3 (100436811): calmodulin-like protein 3 [K02183]
CALML6 (100444426): calmodulin-like protein 6 isoform X1 [K02183]
CALM1 (100172680): calmodulin-1 [K02183]
CALM2 (100173214): calmodulin-2 [K02183]
CALM3 (100172890): calmodulin [K02183]
CALML4 (100451658): calmodulin-like protein 4 isoform X1 [K02183]
100455662: calmodulin-alpha-like [K02183]
103892390: calmodulin-like [K02183]
NOS3 (100447953): nitric oxide synthase 3 isoform X1 [K13242; EC 1.14.13.39]
GRM1 (100451342): metabotropic glutamate receptor 1 isoform X2 [K04603]

## Compounds on the reference map, across all species
Calcium cation; Diacylglycerol; Potassium cation; 4-Aminobutanoate; Nitric oxide; 3',5'-Cyclic AMP; Estradiol-17beta; D-myo-Inositol 1,4,5-trisphosphate

The pathway described above: Estrogen signaling pathway - Pongo abelii (Sumatran orangutan)
KEGG pathway pon04915
Class: Organismal Systems > Endocrine system

Estrogens are steroid hormones that regulate a plethora of physiological processes in mammals, including reproduction, cardiovascular protection, bone integrity, cellular homeostasis, and behavior. Estrogen mediates its cellular actions through two signaling pathways classified as "nuclear-initiated steroid signaling" and "membrane-initiated steroid signaling". In the "nuclear" pathway, estrogen binds either ERalpha or ERbeta, which in turn translocates to the nucleus, binds DNA at ERE elements and activates the expression of ERE-dependent genes. In "membrane" pathway, Estrogen can exert its actions through a subpopulation of ER at the plasma membrane (mER) or novel G-protein coupled E2 receptors (GPER). Upon activation of these receptors various signaling pathways (i.e. Ca2+, cAMP, protein kinase cascades) are rapidly activated and ultimately influence downstream transcription factors.

## Related pathways
MAPK signaling pathway; Calcium signaling pathway; PI3K-Akt signaling pathway; Vascular smooth muscle contraction; GABAergic synapse; Ovarian steroidogenesis
